Organism: Anopheles maculatus. Proteins placed by automatic annotation (unreviewed entries).

Member: trimethyllysine dioxygenase (EC 1.14.11.8). Genes: AMAM004637 (A0A182SDK9)
  N(6),N(6),N(6)-trimethyl-L-lysine + 2-oxoglutarate + O2 = (3S)-3-hydroxy-N(6),N(6),N(6)-trimethyl-L-lysine + succinate + CO2 [RHEA:14181]

Pathway: carnitine biosynthesis (amine and polyamine biosynthesis) in Anopheles maculatus.
